Cyanoamino acid metabolism - Dichomitus squalens
KEGG pathway dsq00460
Organism: Dichomitus squalens (Eukaryotes > Fungi > Basidiomycetes > Agaricomycetes)
The steps and any description are KEGG's general ones. This genome's genes are matched to them by orthology.
Class: Metabolism > Metabolism of other amino acids

Reactions
* Formamide => Ammonia. Formamide + H2O <=> Formate + Ammonia (R00524, EC 3.5.1.49). Catalysed by formamidase: DICSQDRAFT_148659.
* L-Asparagine => L-Aspartate. L-Asparagine + H2O <=> L-Aspartate + Ammonia (R00485, EC 3.5.1.1). Catalysed by L-asparaginase / beta-aspartyl-peptidase: DICSQDRAFT_155788.
* 3-Cyano-L-alanine => gamma-Glutamyl-beta-cyanoalanine. 3-Cyano-L-alanine + L-Glutamate <=> gamma-Glutamyl-beta-cyanoalanine + H2O (R03970, EC 2.3.2.2). Catalysed by gamma-glutamyltranspeptidase / glutathione hydrolase: DICSQDRAFT_164807; gamma-glutamyltranspeptidase / glutathione hydrolase / leukotriene-C4 hydrolase: DICSQDRAFT_51184.
* 3-Aminopropiononitrile => gamma-Glutamyl-beta-aminopropiononitrile. 3-Aminopropiononitrile + L-Glutamate <=> gamma-Glutamyl-beta-aminopropiononitrile + H2O (R03971, EC 2.3.2.2). Catalysed by gamma-glutamyltranspeptidase / glutathione hydrolase: DICSQDRAFT_164807; gamma-glutamyltranspeptidase / glutathione hydrolase / leukotriene-C4 hydrolase: DICSQDRAFT_51184.
* Dhurrin => (S)-4-Hydroxymandelonitrile. Dhurrin + H2O <=> (S)-4-Hydroxymandelonitrile + beta-D-Glucose (R10035, EC 3.2.1.21). Catalysed by beta-glucosidase: DICSQDRAFT_64087; beta-glucosidase: DICSQDRAFT_151017, DICSQDRAFT_176390, DICSQDRAFT_155963, DICSQDRAFT_179877, DICSQDRAFT_149400, DICSQDRAFT_201362.
* Glycine <=> L-Serine. 5,10-Methylenetetrahydrofolate + Glycine + H2O <=> Tetrahydrofolate + L-Serine (R00945, EC 2.1.2.1). Catalysed by glycine hydroxymethyltransferase: DICSQDRAFT_178906.
* Prunasin => Mandelonitrile. Prunasin + H2O <=> Mandelonitrile + D-Glucose (R02558, EC 3.2.1.21). Catalysed by beta-glucosidase: DICSQDRAFT_64087; beta-glucosidase: DICSQDRAFT_151017, DICSQDRAFT_176390, DICSQDRAFT_155963, DICSQDRAFT_179877, DICSQDRAFT_149400, DICSQDRAFT_201362.
* Amygdalin => Prunasin. Prunasin + D-Glucose <=> Amygdalin + H2O (R02985, EC 3.2.1.21). Catalysed by beta-glucosidase: DICSQDRAFT_64087; beta-glucosidase: DICSQDRAFT_151017, DICSQDRAFT_176390, DICSQDRAFT_155963, DICSQDRAFT_179877, DICSQDRAFT_149400, DICSQDRAFT_201362.
* Lotaustralin => (2R)-2-Hydroxy-2-methylbutanenitrile. Lotaustralin + H2O <=> (2R)-2-Hydroxy-2-methylbutanenitrile + beta-D-Glucose (R10039, EC 3.2.1.21). Catalysed by beta-glucosidase: DICSQDRAFT_64087; beta-glucosidase: DICSQDRAFT_151017, DICSQDRAFT_176390, DICSQDRAFT_155963, DICSQDRAFT_179877, DICSQDRAFT_149400, DICSQDRAFT_201362.
* Linamarin => Acetone cyanohydrin. Linamarin + H2O <=> Acetone cyanohydrin + beta-D-Glucose (R10040, EC 3.2.1.21). Catalysed by beta-glucosidase: DICSQDRAFT_64087; beta-glucosidase: DICSQDRAFT_151017, DICSQDRAFT_176390, DICSQDRAFT_155963, DICSQDRAFT_179877, DICSQDRAFT_149400, DICSQDRAFT_201362.
